One subsystem of EMBL GEMs Pleomorphomonas koreensis DSM 23070, a genome-scale metabolic model of Pleomorphomonas koreensis DSM 23070: 3 reactions and 2 genes.
The model file names no subsystems; reactions are grouped by the subsystem or pathway that their identifiers have in BiGG, VMH, KEGG or MetaCyc, so a group may be only a fragment of its pathway.

1. Dehydrogluconokinase, EC 2.7.1.13
   ATP + 2 H+ + 2-Dehydro-D-gluconate -> ADP + 6-Phospho-2-dehydro-D-gluconate  (cytosol)
   Genes: WP_026784447.1

2. Phosphogluconate 2 dehydrogenase, EC 1.1.1.43
   NADPH + 6-Phospho-2-dehydro-D-gluconate <-> 6-Phospho-D-gluconate + 2 H+ + NADP+  (cytosol)
   Genes: WP_026785042.1

3. GADktpp, EC 1.1.99.3
   FAD [cytosol] + D-Gluconate [periplasm] <-> FADH2 [cytosol] + 2-Dehydro-D-gluconate [periplasm]

Subsystem: Glycolysis